Organism: Vescimonas fastidiosa. Proteins placed by automatic annotation (unreviewed entries).

Sub-pathway: D-glyceraldehyde 3-phosphate and acetaldehyde from 2-deoxy-alpha-D-ribose 1-phosphate
Step 2 of 2: deoxyribose-phosphate aldolase (EC 4.1.2.4). Genes: deoC (MM35RIKEN_04590, A0A810PW10)
  2-deoxy-D-ribose 5-phosphate = D-glyceraldehyde 3-phosphate + acetaldehyde [RHEA:12821]

Pathway: 2-deoxy-D-ribose 1-phosphate degradation (carbohydrate degradation) in Vescimonas fastidiosa.
